# Sulfur metabolism - Ruegeria sp. THAF33
KEGG pathway rut00920
Organism: Ruegeria sp. THAF33 (Prokaryotes > Bacteria > Alphaproteobacteria > Ruegeria)
Genes are placed on KEGG's reference pathway by orthology. The organism may not use every step.
Class: Metabolism > Energy metabolism

[Cysteine biosynthesis, serine => cysteine (module M00021, complete in this genome)]
1. L-Serine => O-Acetyl-L-serine. L-Serine + Acetyl-CoA <=> O-Acetyl-L-serine + CoA (R00586, EC 2.3.1.30). Catalysed by serine O-acetyltransferase: cysE (FIU92_09435).
2. O-Acetyl-L-serine + Hydrogen sulfide => L-Cysteine. O-Acetyl-L-serine + Hydrogen sulfide <=> L-Cysteine + Acetate (R00897, EC 2.5.1.47). Catalysed by cysteine synthase: cbs (FIU92_06495), cysK (FIU92_17440), FIU92_11265.

[Dimethylsulfoniopropionate (DMSP) degradation, demethylation pathway, DMSP => methanethiol (module M00990, partly present)]
1. S,S-Dimethyl-beta-propiothetin => 3-(Methylthio)propanoate. S,S-Dimethyl-beta-propiothetin + Tetrahydrofolate <=> 3-(Methylthio)propanoate + 5-Methyltetrahydrofolate (R10333, EC 2.1.1.269). Catalysed by dimethylsulfoniopropionate demethylase: dmdA (FIU92_07260).
2. 3-(Methylthio)propanoate => 3-(Methylthio)propanoyl-CoA. ATP + 3-(Methylthio)propanoate + CoA <=> AMP + Diphosphate + 3-(Methylthio)propanoyl-CoA (R10820, EC 6.2.1.44). Catalysed by 3-(methylthio)propionyl---CoA ligase: FIU92_08370, FIU92_02280.
3. 3-(Methylthio)propanoyl-CoA => 3-(Methylthio)acryloyl-CoA. 3-(Methylthio)propanoyl-CoA + Acceptor <=> 3-(Methylthio)acryloyl-CoA + Reduced acceptor (R11130, EC 1.3.99.41). Catalysed by 3-(methylsulfanyl)propanoyl-CoA dehydrogenase: mmgC2 (FIU92_04580), acrC1 (FIU92_01015).
4. 3-(Methylthio)acryloyl-CoA => Methanethiol + Acetaldehyde. Reaction R10936. No gene is listed for this step.

[Further reactions]
* Sulfate <=> Adenylyl sulfate. ATP + Sulfate <=> Diphosphate + Adenylyl sulfate (R00529, EC 2.7.7.4). Catalysed by sulfate adenylyltransferase: sat_cysC (FIU92_12975).
* 3'-Phosphoadenylyl sulfate => Sulfite. Thioredoxin + 3'-Phosphoadenylyl sulfate <=> Thioredoxin disulfide + Sulfite + Adenosine 3',5'-bisphosphate (R02021, EC 1.8.4.8). Catalysed by phosphoadenosine phosphosulfate reductase: cysH (FIU92_06790).
* Sulfite <=> Hydrogen sulfide. Hydrogen sulfide + 3 NADP+ + 3 H2O <=> Sulfite + 3 NADPH + 3 H+ (R00858, EC 1.8.1.2). Catalysed by sulfite reductase (NADPH) hemoprotein beta-component: sir (FIU92_06795).
* Thiosulfate => Sulfate. Thiosulfate + 5 H2O + 8 Ferricytochrome c <=> 2 Sulfate + 8 Ferrocytochrome c + 10 H+ (R10151). Catalysed by L-cysteine S-thiosulfotransferase: soxA1 (FIU92_04310); L-cysteine S-thiosulfotransferase: FIU92_04295; S-sulfosulfanyl-L-cysteine sulfohydrolase: yfkN1 (FIU92_04315); sulfane dehydrogenase subunit SoxC: FIU92_04320; sulfur-oxidizing protein SoxY: FIU92_04300; sulfur-oxidizing protein SoxZ: FIU92_04305; S-disulfanyl-L-cysteine oxidoreductase SoxD: FIU92_04325.
* Hydrogen sulfide => Sulfur. Hydrogen sulfide + 2 Ferricytochrome c <=> Sulfur + 2 Ferrocytochrome c + 2 H+ (R09499, EC 1.8.2.3). Catalysed by sulfide dehydrogenase [flavocytochrome c] flavoprotein chain: fccB (FIU92_04335).
* 3'-Phosphoadenylyl sulfate => Adenylyl sulfate. 3'-Phosphoadenylyl sulfate + H2O <=> Adenylyl sulfate + Orthophosphate (R00508, EC 3.1.3.7). Catalysed by 3'(2'), 5'-bisphosphate nucleotidase: cysQ (FIU92_16270).
* O-Succinyl-L-homoserine + Hydrogen sulfide => Succinate + L-Homocysteine. O-Succinyl-L-homoserine + Hydrogen sulfide <=> L-Homocysteine + Succinate (R01288, EC 2.5.1.-). Catalysed by O-succinylhomoserine sulfhydrylase: metZ (FIU92_05570).
* Sulfite => Sulfate. Sulfite + Quinone + H2O <=> Sulfate + Hydroquinone (R11487, EC 1.8.5.6). Catalysed by sulfite dehydrogenase (quinone) subunit SoeA: ttrA (FIU92_14360); sulfite dehydrogenase (quinone) subunit SoeB: ttrB (FIU92_14365); sulfite dehydrogenase (quinone) subunit SoeC: FIU92_14370.
* Methanethiol => Hydrogen sulfide. Methanethiol + Oxygen + H2O <=> Hydrogen sulfide + Formaldehyde + Hydrogen peroxide (R01851, EC 1.8.3.4). Catalysed by methanethiol oxidase: FIU92_07235.
* Thiosulfate => Sulfite. Thiosulfate + Cyanide ion <=> Sulfite + Thiocyanate (R01931, EC 2.8.1.1). Catalysed by thiosulfate/3-mercaptopyruvate sulfurtransferase: sseA (FIU92_17010).
* L-Homoserine => O-Succinyl-L-homoserine. Succinyl-CoA + L-Homoserine <=> CoA + O-Succinyl-L-homoserine (R01777, EC 2.3.1.46). Catalysed by homoserine O-succinyltransferase/O-acetyltransferase: metA (FIU92_06640).

[Modules complete in this genome]
* Cysteine biosynthesis, serine => cysteine (M00021)
* Sulfur oxidation, SOX system, thiosulfate => sulfate (M00595)
